UDP-N-acetyl-alpha-D-glucosamine biosynthesis in Brevibacterium sanguinis

Class: Nucleotide-sugar biosynthesis. Proteins placed by automatic annotation (unreviewed entries).

Sub-pathway: UDP-N-acetyl-alpha-D-glucosamine from N-acetyl-alpha-D-glucosamine 1-phosphate
Step 1 of 1: UDP-N-acetylglucosamine diphosphorylase (EC 2.7.7.23); glucosamine-1-phosphate N-acetyltransferase (EC 2.3.1.157). Genes: glmU (DFO65_109104, A0A366IG16)
  N-acetyl-alpha-D-glucosamine 1-phosphate + UTP + H(+) = UDP-N-acetyl-alpha-D-glucosamine + diphosphate [RHEA:13509]
  alpha-D-glucosamine 1-phosphate + acetyl-CoA = N-acetyl-alpha-D-glucosamine 1-phosphate + CoA + H(+) [RHEA:13725]
